# MicroRNAs in cancer - Bos mutus (wild yak)
KEGG pathway bom05206
Organism: Bos mutus (wild yak) (Eukaryotes > Animals > Mammals > Artiodactyla)
Genes are placed on KEGG's reference pathway by orthology. The organism may not use every step.
Class: Human Diseases > Cancer: overview

MicroRNA (miRNA) is a cluster of small non-encoding RNA molecules of 21 - 23 nucleotides in length, which controls gene expression post-transcriptionally either via the degradation of target mRNAs or the inhibition of protein translation. Using high-throughput profiling, dysregulation of miRNAs has been widely observed in different stages of cancer. The upregulation (overexpression) of specific miRNAs could lead to the repression of tumor suppressor gene expression, and conversely the downregulation of specific miRNAs could result in an increase of oncogene expression; both these situations induce subsequent malignant effects on cell proliferation, differentiation, and apoptosis that lead to tumor growth and progress. The miRNA signatures of cancer observed in various studies differ significantly. These inconsistencies occur due to the differences in the study populations and methodologies used. This pathway map shows the summarized results from various studies in 9 cancers, each of which is presented in a review article.

Genes
- PTEN (102268478): phosphatidylinositol 3,4,5-trisphosphate 3-phosphatase and dual-specificity protein phosphatase PTEN [K01110; EC 3.1.3.16, 3.1.3.48, 3.1.3.67]
- CDKN1B (102276245): cyclin-dependent kinase inhibitor 1B [K06624]
- TIMP3 (102277890): TIMP metallopeptidase inhibitor 3 [K16866]
- KRAS (102286500): GTPase KRas isoform X1 [K07827]
- CDK6 (102264992): cyclin-dependent kinase 6 [K02091; EC 2.7.11.22]
- CDC25A (102285046): M-phase inducer phosphatase 1 isoform X1 [K06645; EC 3.1.3.48]
- CDC25B (102276738): LOW QUALITY PROTEIN: M-phase inducer phosphatase 2 [K05866; EC 3.1.3.48]
- CDC25C (102287313): M-phase inducer phosphatase 3 isoform X1 [K05867; EC 3.1.3.48]
- HMGA2 (102268316): high mobility group AT-hook 2 [K09283]
- CCND1 (102270546): G1/S-specific cyclin-D1 [K04503]
- CCND2 (102272576): G1/S-specific cyclin-D2 [K10151]
- CCNE2 (102284697): LOW QUALITY PROTEIN: G1/S-specific cyclin-E2 [K06626]
- CCNE1 (102271261): G1/S-specific cyclin-E1 isoform X1 [K06626]
- CRKL (102277025): crk-like protein [K04438]
- HDAC5 (102271862): histone deacetylase 5 [K11406; EC 3.5.1.98]
- HDAC4 (102282588): histone deacetylase 4 [K11406; EC 3.5.1.98]
- FOXP1 (102282705): forkhead box P1 [K23582]
- PIM1 (102287943): serine/threonine-protein kinase pim-1 [K04702; EC 2.7.11.1]
- MET (102285634): hepatocyte growth factor receptor isoform X1 [K05099; EC 2.7.10.1]
- DNMT3A (102284316): DNA methyltransferase 3 alpha [K17398; EC 2.1.1.37]
- DNMT3B (102272906): DNA methyltransferase 3 beta [K17399; EC 2.1.1.37]
- MCL1 (102283384): induced myeloid leukemia cell differentiation protein Mcl-1 isoform X1 [K02539]
- 102277523: induced myeloid leukemia cell differentiation protein Mcl-1 homolog [K02539]
- BCL2L2 (102271776): BCL2 like 2 [K02163]
- EGFR (102269868): epidermal growth factor receptor isoform X1 [K04361; EC 2.7.10.1]
- VEGFA (102270607): vascular endothelial growth factor A, long form [K05448]
- ZEB1 (102287314): zinc finger E-box-binding homeobox 1 [K09299]
- TGFB2 (102283491): transforming growth factor beta-2 proprotein isoform X1 [K13376]
- EZR (102275240): ezrin [K08007]
- PDCD4 (102284228): programmed cell death 4 [K16865]
- CREBBP (102264880): CREB-binding protein [K04498; EC 2.3.1.48]
- EP300 (102273007): LOW QUALITY PROTEIN: histone acetyltransferase p300 [K04498; EC 2.3.1.48]
- TPM1 (102270744): tropomyosin 1 (alpha) [K10373]
- SPRY2 (102270903): sprouty RTK signaling antagonist 2 [K17383]
- BCL2 (102268592): apoptosis regulator Bcl-2 isoform X1 [K02161]
- SERPINB5 (102268123): serpin family B member 5 [K10139]
- ST14 (102277353): suppression of tumorigenicity 14 [K08670; EC 3.4.21.109]
- CYP1B1 (102283377): cytochrome P450 1B1 [K07410; EC 1.14.14.1]
- MTOR (102281727): serine/threonine-protein kinase mTOR [K07203; EC 2.7.11.1]
- RPTOR (102285390): regulatory-associated protein of mTOR isoform X2 [K07204]
- CYP24A1 (102272075): 1,25-dihydroxyvitamin D(3) 24-hydroxylase, mitochondrial [K07436; EC 1.14.15.16]
- ERBB2 (102267975): receptor tyrosine-protein kinase erbB-2 [K05083; EC 2.7.10.1]
- ERBB3 (102273820): receptor tyrosine-protein kinase erbB-3 [K05084; EC 2.7.10.1]
- ABL1 (102266301): tyrosine-protein kinase ABL1 isoform X1 [K06619; EC 2.7.10.2]
- TP63 (102283023): tumor protein p63 [K10149]
- ZEB2 (102268402): zinc finger E-box binding homeobox 2 [K23560]
- FSCN1 (102268379): fascin actin-bundling protein 1 [K23551]
- RASSF1 (102286263): Ras association domain family member 1 [K09850]
- HOXD10 (102282997): homeobox D10 [K09295]
- DDIT4 (102285482): DNA damage-inducible transcript 4 protein [K08270]
- BMF (102274343): Bcl2 modifying factor [K17460]
- PAK4 (102269333): serine/threonine-protein kinase PAK 4 [K05734; EC 2.7.11.1]
- MMP9 (102273141): matrix metalloproteinase-9 [K01403; EC 3.4.24.35]
- SLC7A1 (102268827): solute carrier family 7 member 1 [K13863]
- CCNG1 (102267927): cyclin G1 [K10145]
- HMOX1 (102281265): heme oxygenase 1 [K00510; EC 1.14.14.18]
- STMN1 (102266369): stathmin [K04381]
- 102269741: stathmin [K04381]
- STAT3 (102282282): signal transducer and activator of transcription 3 isoform X1 [K04692]
- MYC (102274304): LOW QUALITY PROTEIN: myc proto-oncogene protein [K04377]
- CASP3 (102287348): caspase-3 [K02187; EC 3.4.22.56]
- 102278591: GTPase HRas [K02833]
- HRAS (102277011): GTPase HRas isoform X1 [K02833]
- NRAS (102269203): GTPase NRas [K07828]
- DNMT1 (102275499): DNA methyltransferase 1 [K00558; EC 2.1.1.37]
- APC2 (102282143): APC2, WNT signaling pathway regulator [K02085]
- APC (102272116): APC, WNT signaling pathway regulator [K02085]
- IRS1 (102284664): insulin receptor substrate 1 [K16172]
- PIK3R1 (102266922): phosphatidylinositol 3-kinase regulatory subunit alpha isoform X1 [K02649]
- PIK3R3 (102280296): phosphatidylinositol 3-kinase regulatory subunit gamma isoform X1 [K02649]
- PIK3R2 (102286868): phosphatidylinositol 3-kinase regulatory subunit beta [K02649]
- MAPK7 (102278560): mitogen-activated protein kinase 7 isoform X1 [K04464; EC 2.7.11.24]
- PIK3CA (102274553): phosphatidylinositol 4,5-bisphosphate 3-kinase catalytic subunit alpha isoform [K00922; EC 2.7.1.153]
- PIK3CD (102274461): phosphatidylinositol 4,5-bisphosphate 3-kinase catalytic subunit delta isoform isoform X1 [K00922; EC 2.7.1.153]
- PIK3CB (102277548): phosphatidylinositol 4,5-bisphosphate 3-kinase catalytic subunit beta isoform [K00922; EC 2.7.1.153]
- HNRNPK (102278715): heterogeneous nuclear ribonucleoprotein K [K12886]
- 102288346: heterogeneous nuclear ribonucleoprotein K-like [K12886]
- RECK (102281771): reversion inducing cysteine rich protein with kazal motifs [K17461]
- E2F3 (102270876): transcription factor E2F3 isoform X1 [K06620]
- NOTCH1 (102277930): notch 1 [K02599]
- NOTCH2 (102272746): notch 2 [K20994]
- NOTCH3 (102270219): notch 3 [K20995]
- NOTCH4 (102267612): notch 4 [K20996]
- BMI1 (102272593): BMI1 proto-oncogene, polycomb ring finger [K11459]
- MMP16 (102269596): matrix metallopeptidase 16 [K07996; EC 3.4.24.-]
- ATM (102278968): serine-protein kinase ATM isoform X1 [K04728; EC 2.7.11.1]
- 102270218: serine-protein kinase ATM [K04728; EC 2.7.11.1]
- CD44 (102282706): CD44 molecule (Indian blood group) [K06256]
- DICER1 (102270004): dicer 1, ribonuclease III [K11592; EC 3.1.26.-]
- FZD3 (102273339): frizzled class receptor 3 [K02329]
- ITGA5 (102276200): integrin alpha-5 [K06484]
- RDX (102278956): radixin [K05762]
- RHOA (102280554): transforming protein RhoA [K04513]
- PLAU (102278255): urokinase-type plasminogen activator [K01348; EC 3.4.21.73]
- BAK1 (102266544): bcl-2 homologous antagonist/killer [K14021]
- ZFPM2 (102265231): zinc finger protein, FOG family member 2 [K17442]
- ITGB3 (102268918): integrin beta-3 [K06493]
- UBE2I (102275746): SUMO-conjugating enzyme UBC9 [K10577]
- SOX4 (102265841): transcription factor SOX-4 [K23581]
- TNN (102287019): tenascin-N [K06252]
- TNXB (102268167): LOW QUALITY PROTEIN: tenascin-X [K06252]
- TNC (102283502): tenascin isoform X4 [K06252]
- TNR (102283906): tenascin-R isoform X1 [K06252]
- 102267113: multidrug resistance protein 1 [K05658; EC 7.6.2.2]
- ABCC1 (102280609): ATP binding cassette subfamily C member 1 [K05665; EC 7.6.2.3]
- BRCA1 (102266344): breast cancer type 1 susceptibility protein isoform X5 [K10605; EC 2.3.2.27]
- CDKN1A (102268672): cyclin-dependent kinase inhibitor 1 [K06625]
- EFNA2 (102282993): ephrin A2 [K05462]
- EFNA4 (102269650): ephrin-A4 isoform X1 [K05462]
- EFNA3 (102267601): ephrin-A3 isoform X1 [K05462]
- EFNA1 (102267874): ephrin-A1 [K05462]
- EFNA5 (102276040): ephrin-A5 isoform X1 [K05462]
- THBS1 (102278109): thrombospondin-1 isoform X2 [K16857]
- IGF2BP1 (102271496): insulin like growth factor 2 mRNA binding protein 1 [K17391]
- TRIM71 (102286289): tripartite motif containing 71 [K12035; EC 2.3.2.27]
- NFKB1 (102286969): nuclear factor NF-kappa-B p105 subunit isoform X1 [K02580]
- IKBKB (102281443): inhibitor of nuclear factor kappa-B kinase subunit beta [K07209; EC 2.7.11.10]
- PTGS2 (102271174): prostaglandin G/H synthase 2 [K11987; EC 1.14.99.1]
- MAPK3 (102272368): mitogen-activated protein kinase 3 [K04371; EC 2.7.11.24]
- MAPK1 (102284931): mitogen-activated protein kinase 1 [K04371; EC 2.7.11.24]
- PRKCA (102278724): protein kinase C alpha type isoform X1 [K02677; EC 2.7.11.13]
- PRKCB (102274116): protein kinase C beta type isoform X1 [K19662; EC 2.7.11.13]
- PRKCG (102265831): protein kinase C gamma type [K19663; EC 2.7.11.13]
- GRB2 (102286241): growth factor receptor-bound protein 2 [K04364]
- FGFR3 (102264670): fibroblast growth factor receptor 3 isoform X1 [K05094; EC 2.7.10.1]
- RPS6KA5 (102283727): ribosomal protein S6 kinase alpha-5 isoform X1 [K04445; EC 2.7.11.1]
- TP53 (102272370): cellular tumor antigen p53 [K04451]
- MDM2 (102287490): E3 ubiquitin-protein ligase Mdm2 isoform X2 [K06643; EC 2.3.2.27]
- MDM4 (102269169): MDM4, p53 regulator [K10127]
- PDGFRA (102282598): platelet-derived growth factor receptor alpha [K04363; EC 2.7.10.1]
- PLCG1 (102265099): 1-phosphatidylinositol 4,5-bisphosphate phosphodiesterase gamma-1 isoform X1 [K01116; EC 3.1.4.11]
- PLCG2 (102285300): 1-phosphatidylinositol 4,5-bisphosphate phosphodiesterase gamma-2 [K05859; EC 3.1.4.11]
- RAF1 (102288216): RAF proto-oncogene serine/threonine-protein kinase isoform X1 [K04366; EC 2.7.11.1]
- MAP2K1 (102280670): dual specificity mitogen-activated protein kinase kinase 1 isoform X1 [K04368; EC 2.7.12.2]
- MAP2K2 (102271710): dual specificity mitogen-activated protein kinase kinase 2 isoform X2 [K04369; EC 2.7.12.2]
- SOS1 (102286943): son of sevenless homolog 1 isoform X1 [K03099]
- SOS2 (102277585): son of sevenless homolog 2 [K03099]
- SHC1 (102265814): SHC-transforming protein 1 isoform X3 [K06279]
- PDGFA (102271219): platelet-derived growth factor subunit A isoform X1 [K04359]
- SHC4 (102284488): SHC-transforming protein 4 isoform X1 [K17449]
- PDGFB (102266290): platelet-derived growth factor subunit B isoform X1 [K17386]
- PDGFRB (102270608): platelet-derived growth factor receptor beta isoform X2 [K05089; EC 2.7.10.1]
- CDKN2A (102284461): cyclin dependent kinase inhibitor 2A [K06621]
- E2F1 (102274863): transcription factor E2F1 [K17454]
- E2F2 (102268181): transcription factor E2F2 [K09389]
- BCL2L11 (102276156): LOW QUALITY PROTEIN: bcl-2-like protein 11 [K16341]
- MARCKS (102280729): myristoylated alanine rich protein kinase C substrate [K12561]
- BMPR2 (102276585): bone morphogenetic protein receptor type 2 [K04671; EC 2.7.11.30]
- HDAC2 (102279602): histone deacetylase 2 [K06067; EC 3.5.1.98]
- HDAC1 (102265183): histone deacetylase 1 isoform X1 [K06067; EC 3.5.1.98]
- EZH2 (102287858): enhancer of zeste 2 polycomb repressive complex 2 subunit [K11430; EC 2.1.1.356]
- GLS (102283226): glutaminase [K01425; EC 3.5.1.2]
- GLS2 (102279390): glutaminase 2 [K01425; EC 3.5.1.2]
- SIRT1 (102276604): sirtuin 1 [K11411; EC 2.3.1.286]
- WNT3A (102275609): protein Wnt-3a isoform X2 [K00312]
- WNT3 (102281377): proto-oncogene Wnt-3 [K00312]
- CDCA5 (102285720): sororin [K17390]
- 106700511: uncharacterized LOC106700511 [K17390]
- KIF23 (102288352): kinesin family member 23 [K17387]
- ROCK1 (102284712): Rho associated coiled-coil containing protein kinase 1 [K04514; EC 2.7.11.39]
- PRKCE (102266941): protein kinase C epsilon type isoform X1 [K18050; EC 2.7.11.13]
- 102283594: protein kinase C epsilon type [K18050; EC 2.7.11.13]
- SLC45A3 (102279428): solute carrier family 45 member 3 [K15379]
- VIM (102283001): vimentin [K07606]

Related pathways
- Colorectal cancer; Glioma; Prostate cancer; Bladder cancer; Small cell lung cancer; Non-small cell lung cancer
